Organism: Bombilactobacillus mellis. Proteins placed by automatic annotation (unreviewed entries).

Sub-pathway: (S)-lactate from pyruvate
Step 1 of 1: L-lactate dehydrogenase (EC 1.1.1.27). Genes: ldh (JG29_03140, A0A0F4KXX5)
  (S)-lactate + NAD(+) = pyruvate + NADH + H(+) [RHEA:23444]

Pathway: pyruvate fermentation to lactate (fermentation) in Bombilactobacillus mellis.
